Glycerophospholipid metabolism - Rickettsia bellii RML369-C
KEGG pathway rbe00564
Organism: Rickettsia bellii RML369-C (Prokaryotes > Bacteria > Alphaproteobacteria > Rickettsia)
Derived from the reference map by orthology, which does not show that the pathway is active here.
Class: Metabolism > Lipid metabolism

Phosphatidylethanolamine (PE) biosynthesis, PA => PS => PE (module M00093, complete in this genome)
1. Phosphatidate => CDP-diacylglycerol. CTP + Phosphatidate <=> Diphosphate + CDP-diacylglycerol (R01799, EC 2.7.7.41). Catalysed by phosphatidate cytidylyltransferase: cdsA (RBE_0746).
2. CDP-diacylglycerol => Phosphatidylserine. CDP-diacylglycerol + L-Serine <=> CMP + Phosphatidylserine (R01800, EC 2.7.8.8). Catalysed by CDP-diacylglycerol---serine O-phosphatidyltransferase: pssA (RBE_0968).
3. Phosphatidylserine => Phosphatidylethanolamine. Phosphatidylserine <=> Phosphatidylethanolamine + CO2 (R02055, EC 4.1.1.65). Catalysed by phosphatidylserine decarboxylase: psd (RBE_0969).

Further reactions
- Phosphatidylcholine => Phosphatidate. Phosphatidylcholine + H2O <=> Phosphatidate + Choline (R01310, EC 3.1.4.4). Catalysed by phospholipase D: pldA (RBE_0175).
- sn-Glycerol 3-phosphate <=> Glycerone phosphate. sn-Glycerol 3-phosphate + NAD+ <=> Glycerone phosphate + NADH + H+ (R00842, EC 1.1.1.94). Catalysed by glycerol-3-phosphate dehydrogenase (NAD(P)+): gpsA (RBE_1225).
- 1-Acyl-sn-glycerol 3-phosphate => Phosphatidate. Phosphatidate + CoA <=> 1-Acyl-sn-glycerol 3-phosphate + Acyl-CoA (R02241, EC 2.3.1.51). Catalysed by 1-acyl-sn-glycerol-3-phosphate acyltransferase: plsC (RBE_0789).
- sn-Glycerol 3-phosphate <=> Glycerone phosphate. sn-Glycerol 3-phosphate + NADP+ <=> Glycerone phosphate + NADPH + H+ (R00844, EC 1.1.1.94). Catalysed by glycerol-3-phosphate dehydrogenase (NAD(P)+): gpsA.
- Phosphatidylethanolamine => Phosphatidate. Phosphatidylethanolamine + H2O <=> Ethanolamine + Phosphatidate (R02051, EC 3.1.4.4). Catalysed by phospholipase D: pldA.
- 2-Acyl-sn-glycero-3-phosphoethanolamine => Phosphatidylethanolamine. Acyl-[acyl-carrier protein] + 2-Acyl-sn-glycero-3-phosphoethanolamine <=> Acyl-carrier protein + Phosphatidylethanolamine (R04864, EC 2.3.1.40). Catalysed by acyl-[acyl-carrier-protein]-phospholipid O-acyltransferase / long-chain-fatty-acid--[acyl-carrier-protein] ligase: aas (RBE_0465).
- CDP-diacylglycerol => Phosphatidylglycerophosphate. CDP-diacylglycerol + sn-Glycerol 3-phosphate <=> CMP + Phosphatidylglycerophosphate (R01801, EC 2.7.8.5). Catalysed by CDP-diacylglycerol---glycerol-3-phosphate 3-phosphatidyltransferase: pgsA (RBE_0010).
- Phosphatidylglycerophosphate => Phosphatidylglycerol. Phosphatidylglycerophosphate + H2O <=> Phosphatidylglycerol + Orthophosphate (R02029, EC 3.1.3.27). Catalysed by phosphatidylglycerophosphatase A: pgpA (RBE_1409).
- CDP-diacylglycerol + Phosphatidylglycerol => Cardiolipin. Phosphatidylglycerol + CDP-diacylglycerol <=> Cardiolipin + CMP (R02030, EC 2.7.8.41). Catalysed by cardiolipin synthase (CMP-forming): pgsA.

Modules complete in this genome
- Phosphatidylethanolamine (PE) biosynthesis, PA => PS => PE (M00093)
